Organism: Saccharothrix carnea. Proteins placed by automatic annotation (unreviewed entries).

Member: glucosamine-1-phosphate N-acetyltransferase (EC 2.3.1.157); UDP-N-acetylglucosamine diphosphorylase (EC 2.7.7.23). Genes: glmU (B0I31_107248, A0A2P8I6U2)
  alpha-D-glucosamine 1-phosphate + acetyl-CoA = N-acetyl-alpha-D-glucosamine 1-phosphate + CoA + H(+) [RHEA:13725]
  N-acetyl-alpha-D-glucosamine 1-phosphate + UTP + H(+) = UDP-N-acetyl-alpha-D-glucosamine + diphosphate [RHEA:13509]

Pathway: LPS lipid A biosynthesis (bacterial outer membrane biogenesis) in Saccharothrix carnea.
